Pathway: Vitamin B6 metabolism - Brucella melitensis bv. 1 16M
KEGG pathway bmel00750
Organism: Brucella melitensis bv. 1 16M (Prokaryotes > Bacteria > Alphaproteobacteria > Brucella)
Genes are placed on KEGG's reference pathway by orthology. The organism may not use every step.
Class: Metabolism > Metabolism of cofactors and vitamins

Pyridoxal phosphate biosynthesis, erythrose-4P => pyridoxal-P (module M00124, partly present):
(1) D-Erythrose 4-phosphate <=> 4-Phospho-D-erythronate. Reaction R01825. No gene is listed for this step.
(2) 4-Phospho-D-erythronate <=> 2-Oxo-3-hydroxy-4-phosphobutanoate. Reaction R04210. No gene is listed for this step.
(3) 2-Oxo-3-hydroxy-4-phosphobutanoate <=> O-Phospho-4-hydroxy-L-threonine. O-Phospho-4-hydroxy-L-threonine + 2-Oxoglutarate <=> 2-Oxo-3-hydroxy-4-phosphobutanoate + L-Glutamate (R05085, EC 2.6.1.52). Catalysed by phosphoserine aminotransferase: DK63_1086.
(4) O-Phospho-4-hydroxy-L-threonine => 2-Amino-3-oxo-4-phosphonooxybutyrate. O-Phospho-4-hydroxy-L-threonine + NAD+ <=> 2-Amino-3-oxo-4-phosphonooxybutyrate + NADH + H+ (R05681, EC 1.1.1.262). Catalysed by 4-hydroxythreonine-4-phosphate dehydrogenase: pdxA (DK63_139).
(5) 2-Amino-3-oxo-4-phosphonooxybutyrate => 3-Amino-2-oxopropyl phosphate. 2-Amino-3-oxo-4-phosphonooxybutyrate <=> 3-Amino-2-oxopropyl phosphate + CO2 (R07406, EC 1.1.1.262). Catalysed by 4-hydroxythreonine-4-phosphate dehydrogenase: pdxA.
(6) 3-Amino-2-oxopropyl phosphate => Pyridoxine phosphate. 3-Amino-2-oxopropyl phosphate + 1-Deoxy-D-xylulose 5-phosphate <=> Pyridoxine phosphate + Orthophosphate + 2 H2O (R05838, EC 2.6.99.2). Catalysed by pyridoxine 5-phosphate synthase: pdxJ (DK63_804).
(7) Pyridoxine phosphate => Pyridoxal phosphate. Pyridoxine phosphate + Oxygen <=> Hydrogen peroxide + Pyridoxal phosphate (R00278, EC 1.4.3.5). Catalysed by pyridoxamine 5'-phosphate oxidase: pdxH (DK63_1974).

Further reactions:
O-Phospho-4-hydroxy-L-threonine => 4-Hydroxy-L-threonine. O-Phospho-4-hydroxy-L-threonine + H2O <=> 4-Hydroxy-L-threonine + Orthophosphate (R05086, EC 4.2.3.1). Catalysed by threonine synthase: thrC (DK63_2037).
Pyridoxal => Pyridoxal phosphate. ATP + Pyridoxal <=> ADP + Pyridoxal phosphate (R00174, EC 2.7.1.35). Catalysed by pyridoxine kinase: DK63_1209.
Pyridoxine <=> Pyridoxal. Pyridoxine + Oxygen <=> Pyridoxal + Hydrogen peroxide (R01711, EC 1.4.3.5). Catalysed by pyridoxamine 5'-phosphate oxidase: pdxH.
Pyridoxine => Pyridoxine phosphate. ATP + Pyridoxine <=> ADP + Pyridoxine phosphate (R01909, EC 2.7.1.35). Catalysed by pyridoxine kinase: DK63_1209.
Pyridoxamine phosphate => Pyridoxal phosphate. Pyridoxamine phosphate + H2O + Oxygen <=> Pyridoxal phosphate + Ammonia + Hydrogen peroxide (R00277, EC 1.4.3.5). Catalysed by pyridoxamine 5'-phosphate oxidase: pdxH.
Pyridoxamine <=> Pyridoxal. Pyridoxamine + H2O + Oxygen <=> Pyridoxal + Ammonia + Hydrogen peroxide (R01710, EC 1.4.3.5). Catalysed by pyridoxamine 5'-phosphate oxidase: pdxH.
Pyridoxamine => Pyridoxamine phosphate. ATP + Pyridoxamine <=> ADP + Pyridoxamine phosphate (R02493, EC 2.7.1.35). Catalysed by pyridoxine kinase: DK63_1209.
